Formaldehyde assimilation via RuMP pathway in Bacillus amyloliquefaciens

Class: One-carbon metabolism. Proteins placed by automatic annotation (unreviewed entries).

Sub-pathway: D-fructose 6-phosphate from D-ribulose 5-phosphate and formaldehyde
Step 1 of 2: 3-hexulose-6-phosphate synthase (EC 4.1.2.43). Genes: hxlA (Q70KK0)
  D-ribulose 5-phosphate + formaldehyde = D-arabino-hex-3-ulose 6-phosphate [RHEA:25201]
